D-alanine biosynthesis in Afipia carboxidovorans OM5

Class: Amino-acid biosynthesis. Proteins placed by automatic annotation (unreviewed entries).

Sub-pathway: D-alanine from L-alanine
Step 1 of 1: alanine racemase (EC 5.1.1.1). Genes: alr (OCA5_c16670, B6JGX0)
  L-alanine = D-alanine [RHEA:20249]
